Target: Slc8a1
Organism: Rattus norvegicus (translated from human by orthology)
Evidence: text mining, prediction, high-throughput screens or automatic expansion of pathway diagrams; not curated as such by hand
Identifier: Q01728
Protein name: Sodium/calcium exchanger 1

Text-mined or predicted regulation:
- Transcription factors without a cited paper, each regulates transcription of Slc8a1: A0A8I5ZMQ8, Gata2, Hnf4a, Prdm14, Tal1, Tfap2c [PAZAR, DoRothEA confidence D]; A0A8I5ZMT2, A0A8I6ADX8, A0A8I6GBK7, A6HB98, A6ILF7, A6IUK8, A6K7B1, Arnt, Ascl1, B0BMU5, Bach2, Bmal1, Brf2, Cdx2, Cebpb, Clock, Eomes, Fos, Fosl2, Foxo1, Grhl2, Lhx2, Mafb, Myod1, Ncoa3, Nme2, Otx2, Pax6, Pax8, Pou2f1, Pou4f2, Runx2, Satb1, Smad3, Sox11, Tcf12, Tead4, Terf1, Twist1, Zfp1007l1, Zfp273l-ps1, Znf750 [ReMap, DoRothEA confidence D]; A6IHU9, Foxa1, Gata3, Spi1 [PAZAR, ReMap, DoRothEA confidence B]; Ebf1, Nr3c1 [ARACNe-GTEx, ReMap, DoRothEA confidence C]; Maff, Pdx1 [JASPAR, ReMap, DoRothEA confidence C]; Meis1 [HOCOMOCO, ReMap, DoRothEA confidence C]; Mitf [ARACNe-GTEx, PAZAR, ReMap, DoRothEA confidence B]